A KEGG organism pathway
Organism: Sphingomonas morindae (Prokaryotes > Bacteria > Alphaproteobacteria > Sphingomonas)
The steps and any description are KEGG's general ones. This genome's genes are matched to them by orthology.
Only part of this genome's gene assignments is listed here.

Interactions and regulation (reference wiring, genes placed by orthology):
* Key: -> activation, -| inhibition, => induced expression, =| repressed expression, --- binding, -+- dissociation, ..> indirect effect, -/- lost interaction, ... state change.
* D-Mannose is linked to LHA26_01410 [manXa] (relation type not given)
* LHA26_01410 [manXa] is linked to D-Mannose 6-phosphate (relation type not given)
* N-Acetyl-D-glucosamine is linked to nagE (relation type not given)
* nagE is linked to N-Acetyl-D-glucosamine 6-phosphate (relation type not given)

Genes:
* LHA26_01410: PTS sugar transporter subunit IIA [K02793; EC 2.7.1.191]
* nagE (LHA26_15920): N-acetylglucosamine-specific PTS transporter subunit IIBC [K02804; EC 2.7.1.193]
* ptsP (LHA26_13390): phosphoenolpyruvate--protein phosphotransferase [K08484; EC 2.7.3.9]
* ptsP (LHA26_15915): phosphoenolpyruvate--protein phosphotransferase [K23993; EC 2.7.3.9, 2.7.1.202]

Name of this pathway: Phosphotransferase system (PTS) - Sphingomonas morindae
KEGG pathway smor02060
Class: Environmental Information Processing > Membrane transport

The phosphoenolpyruvate (PEP)-dependent phosphotransferase system (PTS) is a major mechanism used by bacteria for uptake of carbohydrates, particularly hexoses, hexitols, and disaccharides, where the source of energy is from PEP. The PTS consists of two general components, enzyme I (EI) and histidine phosphocarrier protein (HPr), and of membrane-bound sugar specific permeases (enzymes II). Each enzyme II (EII) complex consists of one or two hydrophobic integral membrane domains (domains C and D) and two hydrophilic domains (domains A and B). EII complexes may exist as distinct proteins or as a single multidomain protein. The PTS catalyzes the uptake of carbohydrates and their conversion into their respective phosphoesters during transport. There are four successive phosphoryl transfers in the PTS. Initial autophosphorylation of EI, using PEP as a substrate, is followed by transfer of the phosphoryl group from EI to HPr. EIIA catalyzes the self-phosphoryl transfer from HPr after which the phosphoryl group is transferred to histidine or cysteine residues of EIIB. The sugar is transported through the membrane-bound EIIC and is phosphorylated by the appropriate sugar-specific EIIB.
